Coenzyme A biosynthesis in Paraburkholderia diazotrophica

Class: Cofactor biosynthesis. Proteins placed by automatic annotation (unreviewed entries).

Sub-pathway: CoA from (R)-pantothenate
Step 1 of 5: pantothenate kinase (EC 2.7.1.33). Genes: coaX (SAMN05192539_1002233, A0A1H6RD78)
  (R)-pantothenate + ATP = (R)-4'-phosphopantothenate + ADP + H(+) [RHEA:16373]
Step 3 of 5: phosphopantothenoylcysteine decarboxylase (EC 4.1.1.36); phosphopantothenate--cysteine ligase (CTP) (EC 6.3.2.5). Genes: coaBC (SAMN05192539_1008196, A0A1H6XER9)
  N-[(R)-4-phosphopantothenoyl]-L-cysteine + H(+) = (R)-4'-phosphopantetheine + CO2 [RHEA:16793]
  (R)-4'-phosphopantothenate + L-cysteine + CTP = N-[(R)-4-phosphopantothenoyl]-L-cysteine + CMP + diphosphate + H(+) [RHEA:19397]
Step 4 of 5: pantetheine-phosphate adenylyltransferase (EC 2.7.7.3). Genes: coaD (SAMN05192539_1002316, A0A1H6RQV5)
  (R)-4'-phosphopantetheine + ATP + H(+) = 3'-dephospho-CoA + diphosphate [RHEA:19801]
Step 5 of 5: dephospho-CoA kinase (EC 2.7.1.24). Genes: coaE (SAMN05192539_101632, A0A1H7AZ15)
  3'-dephospho-CoA + ATP = ADP + CoA + H(+) [RHEA:18245]
